D-ribose degradation in Streptomyces auratus AGR0001

Class: Carbohydrate metabolism. Proteins placed by automatic annotation (unreviewed entries).

Sub-pathway: D-ribose 5-phosphate from beta-D-ribopyranose
Step 2 of 2: ribokinase (EC 2.7.1.15). Genes: rbsK (SU9_010015, J2JXU2)
  D-ribose + ATP = D-ribose 5-phosphate + ADP + H(+) [RHEA:13697]
